Organism: Buchnera aphidicola (Thelaxes californica). Proteins placed by automatic annotation (unreviewed entries).

Member: glucose-6-phosphate isomerase (EC 5.3.1.9). Genes: pgi (D9V80_02295, A0A4D6YFQ4)
  alpha-D-glucose 6-phosphate = beta-D-fructose 6-phosphate [RHEA:11816]
Member: triose-phosphate isomerase (EC 5.3.1.1). Genes: tpiA (D9V80_01170, A0A4D6YBL5)
  D-glyceraldehyde 3-phosphate = dihydroxyacetone phosphate [RHEA:18585]

Pathway: gluconeogenesis (carbohydrate biosynthesis) in Buchnera aphidicola (Thelaxes californica).
